Organism: Homo sapiens

Predicted complexes listed under this subunit:
- OR2A4, PLA2G4B, [this subunit], TPRG1 [hu.MAP3]
- OR2A4, [this subunit], EPHX2, PTK6, KCTD4, SLC6A14 [hu.MAP3]

Subunit: HPGD